Organism: Oryza brachyantha
Source: MapMan bin assignment (PLAZA 5.0)

Component (2):
LOC102713807, LOC102718759

Component (1):
LOC102722473

Component (3):
- OB12G25000
- OB12G14510
- OB08G10040

MapMan bin: Protein biosynthesis > translation initiation > Pre-Initiation Complex (PIC) module > eIF2 Met-tRNA binding factor activity > eIF2 Met-tRNA binding factor complex
Identifier: 17.4.1.2.1
Parent bin: Protein biosynthesis > translation initiation > Pre-Initiation Complex (PIC) module > eIF2 Met-tRNA binding factor activity
Child terms with annotated genes: Protein biosynthesis > translation initiation > Pre-Initiation Complex (PIC) module > eIF2 Met-tRNA binding factor activity > eIF2 Met-tRNA binding factor complex > component eIF2-alpha (2); Protein biosynthesis > translation initiation > Pre-Initiation Complex (PIC) module > eIF2 Met-tRNA binding factor activity > eIF2 Met-tRNA binding factor complex > component eIF2-beta (1); Protein biosynthesis > translation initiation > Pre-Initiation Complex (PIC) module > eIF2 Met-tRNA binding factor activity > eIF2 Met-tRNA binding factor complex > component eIF2-gamma (3)
